Amino acid metabolism > biosynthesis > glutamate family > glutamate-derived amino acids > arginine > argininosuccinate synthetase
Galdieria sulphuraria, MapMan bin assignment (Mercator4 X4, Ensembl Plants 39)

Identifier: 4.1.1.1.2.3
Parent bin: Amino acid metabolism > biosynthesis > glutamate family > glutamate-derived amino acids > arginine

Genes assigned to this bin (1):
- Gasu_30780 (argininosuccinate synthase)
